L-leucine biosynthesis in Nonomuraea terrae

Class: Amino-acid biosynthesis. Proteins placed by automatic annotation (unreviewed entries).

Sub-pathway: L-leucine from 3-methyl-2-oxobutanoate
Step 1 of 4: 2-isopropylmalate synthase (EC 2.3.3.13). Genes: leuA (E1286_31075, A0A4R4YED1), leuA (E1286_10620, A0A4R4Z0N1)
  3-methyl-2-oxobutanoate + acetyl-CoA + H2O = (2S)-2-isopropylmalate + CoA + H(+) [RHEA:21524]
Step 2 of 4: 3-isopropylmalate dehydratase (EC 4.2.1.33). Genes: leuC (E1286_43795, A0A4R4XMR3), leuD (E1286_43800, A0A4R4XN63)
  (2R,3S)-3-isopropylmalate = (2S)-2-isopropylmalate [RHEA:32287]
Step 4 of 4: branched-chain-amino-acid transaminase (EC 2.6.1.42). Genes: E1286_16785 (A0A4R4YU02)
  L-valine + 2-oxoglutarate = 3-methyl-2-oxobutanoate + L-glutamate [RHEA:24813]
  L-leucine + 2-oxoglutarate = 4-methyl-2-oxopentanoate + L-glutamate [RHEA:18321]
  L-isoleucine + 2-oxoglutarate = (S)-3-methyl-2-oxopentanoate + L-glutamate [RHEA:24801]
